Tryptophan metabolism in Methanobrevibacter gottschalkii
Subsystem of Methanobrevibacter gottschalkii (mohammadrezazargar/cowmunity1.0), a genome-scale metabolic model of Methanobrevibacter gottschalkii. It holds 3 reactions and 2 genes.
The model file names no subsystems; reactions are grouped by the subsystem or pathway that their identifiers have in BiGG, VMH, KEGG or MetaCyc, so a group may be only a fragment of its pathway.

1. Indole-3-acetamide amidohydrolase, EC 3.5.1.4
   H2O + Indole-3-acetamide => NH3 + Indoleacetate  (cytosol_0)
   Genes: fig|190974.3.peg.1276

2. rxn03365, EC 1.2.1.-
   H2O + NAD + 5-(2'-Formylethyl)-4,6-dihydroxypicolinate <=> NADH + 2 H+ + 5-(2'-Carboxyethyl)-4,6-dihydroxypicolinate  (cytosol_0)
   Genes: fig|190974.3.peg.746

3. rxn03366, EC 1.2.1.-
   H2O + NADP + 5-(2'-Formylethyl)-4,6-dihydroxypicolinate <=> NADPH + 2 H+ + 5-(2'-Carboxyethyl)-4,6-dihydroxypicolinate  (cytosol_0)
   Genes: fig|190974.3.peg.746